L-tyrosine biosynthesis in Cedecea lapagei

Class: Amino-acid biosynthesis. Proteins placed by automatic annotation (unreviewed entries).

Sub-pathway: (4-hydroxyphenyl)pyruvate from prephenate (NAD(+) route)
Step 1 of 1: prephenate dehydrogenase (EC 1.3.1.12); chorismate mutase (EC 5.4.99.5). Genes: tyrA (NCTC11466_00876, A0A3S4MC24)
  prephenate + NAD(+) = 3-(4-hydroxyphenyl)pyruvate + CO2 + NADH [RHEA:13869]
  chorismate = prephenate [RHEA:13897]
